Tricarboxylic acid cycle in Pseudomonas kuykendallii

Class: Carbohydrate metabolism. Proteins placed by automatic annotation (unreviewed entries).

Sub-pathway: succinate from succinyl-CoA (ligase route)
Step 1 of 1: succinate--CoA ligase (ADP-forming) (EC 6.2.1.5); succinate--CoA ligase (GDP-forming) (EC 6.2.1.4). Genes: sucC (SAMN05216287_2775, A0A2W5DCG5), sucD (SAMN05216287_2774, A0A2W5F8R1)
  succinate + ATP + CoA = succinyl-CoA + ADP + phosphate [RHEA:17661]
  GTP + succinate + CoA = succinyl-CoA + GDP + phosphate [RHEA:22120]

Sub-pathway: fumarate from succinate (eukaryal route)
Step 1 of 1: succinate dehydrogenase (EC 1.3.5.1). Genes: SAMN05216287_2782 (A0A1H3BBC8)
  a quinone + succinate = fumarate + a quinol [RHEA:40523]

Sub-pathway: (S)-malate from fumarate
Step 1 of 1: fumarate hydratase (EC 4.2.1.2). Genes: fumC (SAMN05216287_3193, A0A1H3CBU0)
  (S)-malate = fumarate + H2O [RHEA:12460]

Sub-pathway: oxaloacetate from (S)-malate (quinone route)
Step 1 of 1: malate dehydrogenase (quinone) (EC 1.1.5.4). Genes: mqo (SAMN05216287_1545, A0A1H2WGV4), mqo (SAMN05216287_2602, A0A1H3A719)
  (S)-malate + a quinone = a quinol + oxaloacetate [RHEA:46012]

Sub-pathway: isocitrate from oxaloacetate
Step 1 of 2: citrate synthase (unknown stereospecificity) (EC 2.3.3.16); citrate (Si)-synthase (EC 2.3.3.1). Genes: SAMN05216287_2785 (A0A1H3BC26)
  oxaloacetate + acetyl-CoA + H2O = citrate + CoA + H(+) [RHEA:16845]
Step 1 of 2: citrate synthase (unknown stereospecificity) (EC 2.3.3.16); citrate (Si)-synthase (EC 2.3.3.1); 2-methylcitrate synthase (EC 2.3.3.5). Genes: SAMN05216287_3571 (A0A1H3DV09)
  oxaloacetate + acetyl-CoA + H2O = citrate + CoA + H(+) [RHEA:16845]
  propanoyl-CoA + oxaloacetate + H2O = (2S,3S)-2-methylcitrate + CoA + H(+) [RHEA:23780]
Step 2 of 2: aconitate hydratase (EC 4.2.1.3); 2-methylisocitrate dehydratase (EC 4.2.1.99). Genes: SAMN05216287_2799 (A0A1H3BD12), SAMN05216287_3335 (A0A1H3D9L8)
  citrate = D-threo-isocitrate [RHEA:10336]
  (2S,3R)-3-hydroxybutane-1,2,3-tricarboxylate = 2-methyl-cis-aconitate + H2O [RHEA:17941]

Not placed at a step:
Other members. Genes: SAMN05216287_2783 (A0A2W5F126)
